Glycerophospholipid metabolism in Aurantiacibacter rhizosphaerae

Class: Membrane lipid metabolism. Proteins placed by automatic annotation (unreviewed entries).

Member: glycerol-3-phosphate dehydrogenase [NAD(P)(+)] (EC 1.1.1.94); glycerol-3-phosphate dehydrogenase (NAD(+)) (EC 1.1.1.8). Genes: gpsA (GRF63_11765, A0A844XDF6)
  sn-glycerol 3-phosphate + NAD(+) = dihydroxyacetone phosphate + NADH + H(+) [RHEA:11092]
  sn-glycerol 3-phosphate + NADP(+) = dihydroxyacetone phosphate + NADPH + H(+) [RHEA:11096]
